Pathway: Glycerolipid metabolism - Candidatus Vallotiella adelgis
KEGG pathway vcv00561
Organism: Candidatus Vallotiella adelgis (Prokaryotes > Bacteria > Betaproteobacteria > Vallotiella)
Derived from the reference map by orthology, which does not show that the pathway is active here.
Class: Metabolism > Lipid metabolism

Reactions:
1-Acyl-sn-glycerol 3-phosphate => Phosphatidate. Phosphatidate + CoA <=> 1-Acyl-sn-glycerol 3-phosphate + Acyl-CoA (R02241, EC 2.3.1.51). Catalysed by 1-acyl-sn-glycerol-3-phosphate acyltransferase: plsC (GJV44_00777).
Glycerol => sn-Glycerol 3-phosphate. ATP + Glycerol <=> ADP + sn-Glycerol 3-phosphate (R00847, EC 2.7.1.30). Catalysed by glycerol kinase: glpK (GJV44_p00026).
Acyl phosphate + sn-Glycerol 3-phosphate => 1-Acyl-sn-glycerol 3-phosphate. Acyl phosphate + sn-Glycerol 3-phosphate <=> 1-Acyl-sn-glycerol 3-phosphate + Orthophosphate (R12241, EC 2.3.1.275). Catalysed by acyl phosphate:glycerol-3-phosphate acyltransferase: plsY (GJV44_00394).
Acyl-[acyl-carrier protein] => Acyl phosphate. Acyl-[acyl-carrier protein] + Orthophosphate <=> Acyl phosphate + Acyl-carrier protein (R12240, EC 2.3.1.274). Catalysed by phosphate acyltransferase: plsX (GJV44_00281).
